Phenylalanine, tyrosine and tryptophan biosynthesis - Nostoc carneum
KEGG pathway ncw00400
Organism: Nostoc carneum (Prokaryotes > Bacteria > Cyanobacteriota > Nostoc)
Derived from the reference map by orthology, which does not show that the pathway is active here.
Only part of this genome's gene assignments is listed here.
Class: Metabolism > Amino acid metabolism

[Reactions]
* Phosphoenolpyruvate + D-Erythrose 4-phosphate => 2-Dehydro-3-deoxy-D-arabino-heptonate 7-phosphate. Phosphoenolpyruvate + D-Erythrose 4-phosphate + H2O <=> 2-Dehydro-3-deoxy-D-arabino-heptonate 7-phosphate + Orthophosphate (R01826, EC 2.5.1.54). Catalysed by 3-deoxy-7-phosphoheptulonate synthase: NIES2107_07310.
* Shikimate => Shikimate 3-phosphate. ATP + Shikimate <=> ADP + Shikimate 3-phosphate (R02412, EC 2.7.1.71). Catalysed by shikimate kinase: NIES2107_58100.
* 1-(2-Carboxyphenylamino)-1-deoxy-D-ribulose 5-phosphate <=> Indoleglycerol phosphate. 1-(2-Carboxyphenylamino)-1-deoxy-D-ribulose 5-phosphate <=> Indoleglycerol phosphate + CO2 + H2O (R03508, EC 4.1.1.48). Catalysed by indole-3-glycerol phosphate synthase: trpC (NIES2107_55570).

[Modules complete in this genome]
* Tryptophan biosynthesis, chorismate => tryptophan (M00023)
